LPS core biosynthesis in Ruegeria atlantica

Class: Bacterial outer membrane biogenesis. Proteins placed by automatic annotation (unreviewed entries).

Member: lipid IVA 3-deoxy-D-manno-octulosonic acid transferase (EC 2.4.99.12). Genes: waaA_1 (RUM4293_01404, A0A0N7LNI5), waaA_2 (RUM4293_03290, A0A0P1E6Y1)
  lipid IVA (E. coli) + CMP-3-deoxy-beta-D-manno-octulosonate = alpha-Kdo-(2->6)-lipid IVA (E. coli) + CMP + H(+) [RHEA:28066]
